calonectrin biosynthesis in Penicillium coprophilum
Subsystem of Pcoprophilum (Penicillium-GEMs), a genome-scale metabolic model of Penicillium coprophilum. It holds 4 reactions and 5 genes.
The model file names no subsystems; reactions are grouped by the subsystem or pathway that their identifiers have in BiGG, VMH, KEGG or MetaCyc, so a group may be only a fragment of its pathway.

reaction | equation | compartment | EC | gene rule | PMID
no name ENZRXN-24283 | H+ + trichodiene + oxygen + NADPH => NADP+ + 2-hydroxytrichodiene + H2O | CCO-CYTOSOL | - | PENSP1T00000001106 | -
no name ENZRXN-24284 | NADPH + oxygen + H+ + 2-hydroxytrichodiene => H2O + NADP+ + 12,13-epoxy-9,10-trichoene-2-ol | CCO-CYTOSOL | - | PENSP1T00000001106 | -
12,13-epoxi-9,10-trichoene-2-ol 11-hydroxylase | H+ + oxygen + NADPH + 12,13-epoxy-9,10-trichoene-2-ol => isotrichodiol + NADP+ + H2O | CCO-CYTOSOL | - | PENSP1T00000001106 | -
no name ENZRXN-24288 | NADPH + isotrichodermin + oxygen + H+ => H2O + NADP+ + 15-decalonectrin | CCO-CYTOSOL | - | PENSP1T00000000493 or PENSP1T00000002347 or PENSP1T00000006155 or PENSP1T00000006580 | -

Genes: PENSP1T00000001106, PENSP1T00000000493, PENSP1T00000002347, PENSP1T00000006155, PENSP1T00000006580